Organism: Sorghum bicolor
Source: MapMan bin assignment (PLAZA 5.0)

Genes assigned to this bin (1):
- LOC8077937 (conserved oligomeric Golgi complex subunit 5)

MapMan bin: Vesicle trafficking > Golgi-ER retrograde trafficking > vesicle tethering > COG tethering complex > component COG5
Identifier: 22.2.3.1.5
Parent bin: Vesicle trafficking > Golgi-ER retrograde trafficking > vesicle tethering > COG tethering complex
